amino acid metabolism > degradation > glutamate family > arginine
Physcomitrium patens, MapMan bin assignment (MapMan 3, cosmoss V1.6)

Identifier: 13.2.2.3
Parent bin: amino acid metabolism > degradation > glutamate family

Genes assigned to this bin (13):
- Pp1s101_185V6.1
- Pp1s101_185V6.2
- Pp1s101_185V6.3
- Pp1s101_185V6.4
- Pp1s101_185V6.5
- Pp1s126_82V6.1
- Pp1s126_82V6.2
- Pp1s145_131V6.1
- Pp1s274_69V6.1
- Pp1s46_164V6.1
- Pp1s4979_1V6.2
- Pp1s51_154V6.1
- Pp1s72_148V6.1
